GDP-L-fucose biosynthesis via de novo pathway in Illadopsis cleaveri

Class: Nucleotide-sugar biosynthesis. Proteins placed by automatic annotation (unreviewed entries).

Sub-pathway: GDP-L-fucose from GDP-alpha-D-mannose
Step 1 of 2: GDP-mannose 4,6-dehydratase (EC 4.2.1.47). Genes: Gmds (ILLCLE_R00433, A0A7L1BS06)
  GDP-alpha-D-mannose = GDP-4-dehydro-alpha-D-rhamnose + H2O [RHEA:23820]
Step 2 of 2: GDP-L-fucose synthase (EC 1.1.1.271). Genes: Tsta3 (ILLCLE_R11442, A0A7L1BKD7)
  GDP-beta-L-fucose + NADP(+) = GDP-4-dehydro-alpha-D-rhamnose + NADPH + H(+) [RHEA:18885]
